# Vesicle trafficking > ER export trafficking > protein cargo receptor activities > P24 GPI-anchor protein cargo receptor complex > component p24-beta

Organism: Erigeron canadensis
Source: MapMan bin assignment (PLAZA 5.0)

Genes assigned to this bin (4):
ECA240G0240, ECA236G4369, ECA246G3630, ECA240G4311

Identifier: 22.1.2.1.1
Parent bin: Vesicle trafficking > ER export trafficking > protein cargo receptor activities > P24 GPI-anchor protein cargo receptor complex
